Organism: Chitinophaga skermanii. Proteins placed by automatic annotation (unreviewed entries).

Sub-pathway: 2-hydroxy-3-oxobutyl phosphate from D-ribulose 5-phosphate
Step 1 of 1: 3,4-dihydroxy-2-butanone-4-phosphate synthase (EC 4.1.99.12); GTP cyclohydrolase II (EC 3.5.4.25). Genes: ribBA (LX64_02403, A0A327QMI2)
  D-ribulose 5-phosphate = (2S)-2-hydroxy-3-oxobutyl phosphate + formate + H(+) [RHEA:18457]
  GTP + 4 H2O = 2,5-diamino-6-hydroxy-4-(5-phosphoribosylamino)-pyrimidine + formate + 2 phosphate + 3 H(+) [RHEA:23704]

Sub-pathway: 5-amino-6-(D-ribitylamino)uracil from GTP
Step 2 of 4: diaminohydroxyphosphoribosylaminopyrimidine deaminase (EC 3.5.4.26); 5-amino-6-(5-phosphoribosylamino)uracil reductase (EC 1.1.1.193). Genes: LX64_04027 (A0A327Q8R0)
  2,5-diamino-6-hydroxy-4-(5-phosphoribosylamino)-pyrimidine + H2O + H(+) = 5-amino-6-(5-phospho-D-ribosylamino)uracil + NH4(+) [RHEA:21868]
  5-amino-6-(5-phospho-D-ribitylamino)uracil + NADP(+) = 5-amino-6-(5-phospho-D-ribosylamino)uracil + NADPH + H(+) [RHEA:17845]

Sub-pathway: riboflavin from 2-hydroxy-3-oxobutyl phosphate and 5-amino-6-(D-ribitylamino)uracil
Step 1 of 2: 6,7-dimethyl-8-ribityllumazine synthase (EC 2.5.1.78). Genes: ribH (LX64_01931, A0A327QT38)
  (2S)-2-hydroxy-3-oxobutyl phosphate + 5-amino-6-(D-ribitylamino)uracil = 6,7-dimethyl-8-(1-D-ribityl)lumazine + phosphate + 2 H2O + H(+) [RHEA:26152]

Pathway: riboflavin biosynthesis (cofactor biosynthesis) in Chitinophaga skermanii.
